Clusters of the STRING functional association network
Organism: Helicobacter cinaedi PAGU611

Mixed, incl. Nitrogen metabolism, and 4Fe-4S binding domain: HCN_RS01785, nrfA, nrfH, napD, HCN_RS03655, napB, napH, napG, napA-2, bisC, HCN_RS09285
Periplasm, and 4Fe-4S binding domain: napD, napB, napH, napG, napA-2
Nitrate assimilation, and Prokaryotic cytochrome b561: HCN_0588, HCN_RS03000, fdhB, fdhC, fdhD
Mixed, incl. C4-dicarboxylate transmembrane transporter activity, and tRNA wobble uridine modification: sdaC, HCN_RS00350, HCN_RS00780, dcuC, HCN_RS06560, HCN_RS07815, HCN_1856
Mixed, incl. Heme, and Dynamin family: HCN_RS00285, HCN_RS00290, HCN_RS00295, cydA, cydB, HCN_RS03225, HCN_RS06270, HCN_RS06280, HCN_RS06300, HCN_RS07555, HCN_RS07560, ccoG, HCN_RS09890, HCN_RS09895, HCN_RS09905, HCN_RS09910, HCN_RS09915, fixP, fixQ, fixO, fixN, tilS, HCN_RS09945, HCN_RS09950, HCN_RS09955
Mixed, incl. Respiratory chain, and PP-loop family: HCN_RS03225, ccoG, HCN_RS09890, HCN_RS09895, HCN_RS09905, HCN_RS09910, HCN_RS09915, fixP, fixQ, fixO, fixN, tilS, HCN_RS09945, HCN_RS09950, HCN_RS09955
Mixed, incl. Respiratory chain, and PP-loop family: HCN_RS09890, HCN_RS09895, HCN_RS09905, HCN_RS09910, HCN_RS09915, fixP, fixQ, fixO, fixN, tilS
Respiratory chain, and Heme binding: HCN_RS09905, fixP, fixQ, fixO, fixN
Dynamin family, and Aerobic electron transport chain: HCN_RS00285, HCN_RS00290, HCN_RS00295, cydA, cydB
Mixed, incl. Prosthetic group metabolic process, and Selenocompound metabolism: HCN_RS00070, moaA, mobA, thiF, HCN_RS03840, HCN_RS04220, moaC, mogA, mobB, HCN_RS12575, moaD, moeA_1, HCN_RS04260, icfA, nusB, HCN_RS04295, HCN_RS04540, selD, yedF, selA, HCN_RS08310, moeA_2, HCN_RS08320, traF, HCN_RS08330
Prosthetic group metabolic process, and Transcription antitermination: HCN_RS00070, moaA, mobA, thiF, HCN_RS03840, HCN_RS04220, moaC, mogA, mobB, HCN_RS12575, moaD, moeA_1, HCN_RS04260, icfA, nusB, HCN_RS04295, moeA_2
Prosthetic group metabolic process: HCN_RS00070, moaA, mobA, thiF, HCN_RS03840, moaC, mogA, mobB, HCN_RS12575, moaD, moeA_1, moeA_2
Probable molybdopterin binding domain, and MobA-like NTP transferase domain: mobA, mogA, mobB, moeA_1, moeA_2
Mixed, incl. Selenocompound metabolism, and tRNA thio-modification: HCN_RS04540, selD, yedF, selA, HCN_RS08310, HCN_RS08320, traF, HCN_RS08330
Flagellar assembly: fliA, fliM, fliY, flhB, flgG, flgG_1, fliP, fliR, fliF, fliG, fliH, fliI, fliL, fliQ, flgB, flgC, fliE, flaB, flgA, flgE, flgL, flaA_1, HCN_RS06475, flgI, flhA, motA, motB, fliK, flgD, flgE-2, HCN_RS07925, fliN, fliD, fliS, flgK, flgH, HCN_RS09290
Flagellar assembly: fliM, fliY, flhB, flgG, flgG_1, fliP, fliR, fliF, fliG, fliH, fliI, fliQ, flgB, flgC, fliE, flgA, HCN_RS06475, flgI, flhA, fliK, flgD, flgE-2, HCN_RS07925, fliN, flgH
Bacterial-type flagellum basal body, and Bacterial flagellum protein export: fliM, fliY, flhB, flgG, flgG_1, fliP, fliR, fliF, fliG, fliH, fliI, fliQ, flgB, flgC, fliE, flgI, flhA, HCN_RS07925, fliN, flgH
Flagellar assembly: fliM, fliY, flhB, fliP, fliR, fliF, fliG, fliH, fliI, fliQ, flhA, fliN
Cytoskeletal motor activity, and Protein secretion by the type III secretion system: fliM, fliY, fliF, fliG, fliH, fliI, fliN
Bacterial flagellum protein export, and Bacterial-type flagellum assembly: flhB, fliP, fliR, fliQ, flhA
Bacterial-type flagellum basal body, rod, and Flagella basal body rod protein: flgG, flgG_1, flgB, flgC, fliE, flgI, flgH
Flagellar assembly: fliA, flaB, flgE, flgL, flaA_1, motA, motB, fliD, fliS, flgK
Bacterial-type flagellum hook, and Bacterial flagellin N-terminal helical region: flgL, flaA_1, fliD, fliS, flgK
Bacterial chemotaxis, and Methyl-accepting chemotaxis-like domains (chemotaxis sensory transducer).: HCN_RS00275, HCN_0070, HCN_0071, cheV_1, cheY, cheR, cheB, cheV_2, HCN_RS12380, HCN_RS07710, HCN_RS12410, HCN_RS08060, HCN_RS12430, HCN_RS09030, cheA, cheW, HCN_RS09390, HCN_RS09395, HCN_RS11690, HCN_1886, HCN_RS09530
Bacterial chemotaxis: HCN_RS00275, cheV_1, cheY, cheR, cheB, cheV_2, HCN_RS12380, HCN_RS07710, HCN_RS12410, HCN_RS08060, HCN_RS09030, cheA, cheW, HCN_RS11690, HCN_1886
Two component signalling adaptor domain, and HAMP (Histidine kinases, Adenylyl cyclases, Methyl binding proteins, Phosphatases) domain: cheV_1, cheR, cheB, cheV_2, HCN_RS07710, HCN_RS12410, HCN_RS08060, HCN_RS09030, cheA, cheW
Two component signalling adaptor domain: cheV_1, cheV_2, HCN_RS08060, HCN_RS09030, cheA
Transmembrane signaling receptor activity: HCN_RS11920, HCN_RS11925, HCN_1018, HCN_RS11930, HCN_RS11935
Mixed, incl. Sigma factor, and HNH nucleases: HCN_RS00495, rpoN, HCN_RS00520, HCN_RS00525, flgR
Mixed, incl. Thioesterase superfamily, and Acid-amino acid ligase activity: HCN_RS02110, HCN_RS02115, HCN_RS02125, HCN_RS02135, HCN_RS02145
Mixed, incl. DNA topoisomerase type II (double strand cut, ATP-hydrolyzing) activity, and Response to host: HCN_RS05250, HCN_RS05275, HCN_RS10970, HCN_RS05285, HCN_RS05290, HCN_RS05295, HCN_RS06380, flgR-2, HCN_RS06390, gyrA, HCN_RS06400, gyrB
DNA topoisomerase type II (double strand cut, ATP-hydrolyzing) activity: HCN_RS05275, HCN_RS10970, HCN_RS05285, gyrA, gyrB
Mixed, incl. MORN repeat variant, and Bacterial SH3 domain homologues: HCN_RS01960, HCN_RS11845, HCN_RS01990, HCN_RS01995, HCN_RS02005, HCN_RS02010, HCN_RS02025, HCN_RS02030, HCN_RS02040, HCN_RS02050, HCN_RS02055, HCN_RS02065
Mixed, incl. MORN repeat variant, and Transglycosylase SLT domain: HCN_RS02025, HCN_RS02030, HCN_RS02040, HCN_RS02050, HCN_RS02055, HCN_RS02065
Mixed, incl. Glycosyl transferase family 2, and Xenobiotic transmembrane transporter activity: HCN_RS03585, HCN_0701, HCN_RS03595, HCN_RS03600, HCN_RS11885, HCN_RS03605, HCN_RS03610, HCN_RS03620, HCN_RS09050, HCN_RS12185
Transcription, DNA-templated: nusA, rpoZ, rpoD, rho, rpoB, nusG
Mixed, incl. Terpenoid metabolic process, and Methyl-accepting chemotaxis-like domains (chemotaxis sensory transducer).: HCN_RS03585, HCN_0701, HCN_RS03595, HCN_RS03600, HCN_RS11885
Mostly uncharacterized, incl. Heavy-metal-associated domain, and Flavodoxin-like fold: HCN_RS00355, HCN_RS01895, HCN_RS02075, HCN_RS02080, HCN_RS02090, HCN_RS02350, HCN_RS02355, HCN_RS02360, HCN_RS05115, HCN_RS05125, HCN_RS05130, HCN_RS05135, rsmI, HCN_RS05155, HCN_RS05160, HCN_RS05165, HCN_RS05170, pgpA, HCN_RS09105, HCN_RS09110, HCN_RS09135, HCN_RS09140, msbA, HCN_RS09165, HCN_RS09170, HCN_RS09770, HCN_RS09775, HCN_RS09780, HCN_RS09960, HCN_RS09965, HCN_RS09970, HCN_RS10405
Mixed, incl. Heavy-metal-associated domain, and Lipid degradation: HCN_RS00355, HCN_RS01895, HCN_RS02075, HCN_RS02080, HCN_RS02090, HCN_RS05115, HCN_RS05125, HCN_RS05130, HCN_RS05135, rsmI, HCN_RS05155, HCN_RS05160, HCN_RS05165, HCN_RS05170, pgpA, HCN_RS09105, HCN_RS09110, HCN_RS09135, HCN_RS09140, msbA, HCN_RS09165, HCN_RS09170
Mixed, incl. Heavy-metal-associated domain, and Glycerophospholipid metabolism: HCN_RS00355, HCN_RS01895, HCN_RS02075, HCN_RS02080, HCN_RS02090, pgpA, HCN_RS09105, HCN_RS09110, HCN_RS09135, HCN_RS09140, msbA, HCN_RS09165, HCN_RS09170
